LANCL1
Organism: Homo sapiens
Evidence: text mining, prediction, high-throughput screens or automatic expansion of pathway diagrams; not curated as such by hand
Identifier: O43813
Protein name: Glutathione S-transferase LANCL1

Text-mined or predicted regulation:
- Transcription factors without a cited paper, each regulates transcription of LANCL1: CEBPA, CTCF, ETS1, FOS [PAZAR, DoRothEA confidence D]; MYC [RegNetwork, TRED, DoRothEA confidence D]